Organism: Citrus clementina
Source: MapMan bin assignment (PLAZA 5.0)

Genes assigned to this bin (2):
- Ciclev10013735m.g
- LOC18045463 (ribulose bisphosphate carboxylase/oxygenase activase, chloroplastic)

MapMan bin: Photosynthesis > calvin cycle > ribulose-1,5-bisphosphat carboxylase/oxygenase (RuBisCo) activity > RuBisCo regulation > ATP-dependent activase (RCA)
Identifier: 1.2.1.3.2
Parent bin: Photosynthesis > calvin cycle > ribulose-1,5-bisphosphat carboxylase/oxygenase (RuBisCo) activity > RuBisCo regulation
